Organism: Pyrus bretschneideri
Source: PlantRegMap
Method: promoter motif matches that lie in conserved elements or pass the FunTFBS conservation filter

Targets with a functional binding site (FunTFBS) (41):
Pbr015813.1, Pbr008628.1, Pbr042913.1, Pbr035949.1, Pbr036823.1, Pbr020675.1, Pbr015257.1, Pbr031609.1, Pbr006937.1, Pbr015005.1, Pbr011405.1, Pbr031249.1, Pbr000382.1, Pbr003933.1, Pbr025180.1, Pbr021264.1, Pbr041479.1, Pbr014960.1, Pbr014933.1, Pbr013679.1, Pbr036120.1, Pbr021027.1, Pbr026157.1, Pbr022633.1, Pbr001724.1,
Pbr012370.1, Pbr034297.1, Pbr028190.1, Pbr007734.1, Pbr015906.1, Pbr015829.1, Pbr003296.1, Pbr010809.1, Pbr030471.1, Pbr037018.1, Pbr019875.1, Pbr026946.1, Pbr011396.1, Pbr026068.1, Pbr019472.1, Pbr003312.1

Targets with a motif in a conserved element (49):
Pbr000021.1, Pbr000022.1, Pbr000319.1, Pbr001213.1, Pbr001276.1, Pbr001434.1, Pbr001900.1, Pbr003754.1, Pbr005010.1, Pbr005051.1, Pbr005398.2, Pbr005931.1, Pbr007280.1, Pbr010857.1, Pbr011766.1, Pbr013044.1, Pbr013186.1, Pbr013554.1, Pbr014121.1, Pbr014125.1, Pbr015696.1, Pbr015918.1, Pbr016089.1, Pbr016620.1, Pbr018280.1,
Pbr019663.1, Pbr020145.1, Pbr020182.1, Pbr020508.1, Pbr020838.1, Pbr025144.1, Pbr026719.1, Pbr029539.1, Pbr030133.1, Pbr030755.1, Pbr031454.1, Pbr031778.1, Pbr032834.1, Pbr034317.1, Pbr034639.1, Pbr035816.1, Pbr035859.1, Pbr036822.2, Pbr037616.1, Pbr037651.1, Pbr039156.1, Pbr040706.1, Pbr041662.1, Pbr042486.1

Regulon: Pbr020204.1 targets
